alpha-Linolenic acid metabolism in Xenopus tropicalis
Subsystem of Path2Models BMID000000141255, a genome-scale metabolic model of Xenopus tropicalis. It holds 9 reactions and 17 genes.
The model assigns no subsystems; reactions are grouped by the KEGG pathway of their KEGG reaction, so a group may be only a fragment of its pathway. Arrows are two-way because the pipeline did not curate directions.

1. R07896 (MNXR60557_i), EC 1.3.3.6
   FADH2 + OPC4-trans-2-enoyl-CoA <-> OPC4-CoA + FAD  (intracellular)
   Genes: acox3 or acox1
   KEGG R07896

2. R07895 (MNXR17654_i), EC 2.3.1.16
   CoA + OPC6-3-ketoacyl-CoA <-> acetyl-CoA(4-) + OPC4-CoA  (intracellular)
   Genes: acaa1
   KEGG R07895

3. R07899 (MNXR17658_i), EC 2.3.1.16
   CoA + OPC4-3-ketoacyl-CoA <-> acetyl-CoA(4-) + jasmonoyl-CoA  (intracellular)
   Genes: acaa1
   KEGG R07899

4. R07891 (MNXR17650_i), EC 2.3.1.16
   CoA + OPC8-3-ketoacyl-CoA <-> acetyl-CoA(4-) + OPC6-CoA  (intracellular)
   Genes: acaa1
   KEGG R07891

5. R07892 (MNXR60556_i), EC 1.3.3.6
   FADH2 + OPC6-trans-2-enoyl-CoA <-> OPC6-CoA + FAD  (intracellular)
   Genes: acox3 or acox1
   KEGG R07892

6. R07888 (MNXR60555_i), EC 1.3.3.6
   FADH2 + OPC8-trans-2-enoyl-CoA <-> OPC8-CoA + FAD  (intracellular)
   Genes: acox3 or acox1
   KEGG R07888

7. R07861 (MNXR60537_i), EC 1.14.19.-
   2 H2O + stearidonate + an oxidized electron acceptor <-> AH2 + dioxygen + alpha-linolenate  (intracellular)
   Genes: fads2
   KEGG R07861

8. R07859 (MNXR48832_i), EC 3.1.1.4
   alpha-linolenate + 1-acylglycerophosphocholine <-> a 1,2-diacyl-sn-glycero-3-phosphocholine + H2O  (intracellular)
   Genes: proca1 or pla2g10 or pla2g1b or pla2g4a or jmjd7-pla2g4b or XB991570 or 100492785 or plb1 or pla2g2e or pla2g4f or pla2g12b or pla2g12a or pla2g6
   KEGG R07859

9. R07860 (MNXR60536_i), EC 3.1.1.32
   2-acylglycerophosphocholine + alpha-linolenate <-> a 1,2-diacyl-sn-glycero-3-phosphocholine + H2O  (intracellular)
   Genes: proca1 or pla2g10 or pla2g1b or pla2g4a or jmjd7-pla2g4b or XB991570 or 100492785 or plb1 or pla2g2e or pla2g4f or pla2g12b or pla2g12a or pla2g6
   KEGG R07860